Organism: Manihot esculenta
Source: MapMan bin assignment (MapMan store resource 540)

Genes assigned to this bin (1):
- LOC110612682 (superoxide dismutase [Fe] 3, chloroplastic)

MapMan bin: RNA biosynthesis > organelle machinery > RNA polymerase activities > plastid-encoded RNA polymerase (PEP) complex > essential co-factor components > component PAP4/FSD3
Identifier: 15.6.1.2.2.4
Parent bin: RNA biosynthesis > organelle machinery > RNA polymerase activities > plastid-encoded RNA polymerase (PEP) complex > essential co-factor components
